A KEGG organism pathway
Organism: Staphylococcus lloydii (Prokaryotes > Bacteria > Bacilli > Staphylococcus)
The steps and any description are KEGG's general ones. This genome's genes are matched to them by orthology.

## Reactions
  Nicotinate D-ribonucleotide <=> Deamino-NAD+. ATP + Nicotinate D-ribonucleotide <=> Diphosphate + Deamino-NAD+ (R03005, EC 2.7.7.18). Catalysed by nicotinate-nucleotide adenylyltransferase: ISP08_06265.
  Deamino-NAD+ => NAD+. ATP + Deamino-NAD+ + Ammonia <=> AMP + Diphosphate + NAD+ (R00189, EC 6.3.1.5). Catalysed by NAD+ synthase: nadE (ISP08_04595).
  Succinate semialdehyde => Succinate. Succinate semialdehyde + NAD+ + H2O <=> Succinate + NADH + H+ (R00713, EC 1.2.1.16). Catalysed by succinate-semialdehyde dehydrogenase / glutarate-semialdehyde dehydrogenase: ISP08_01650, ISP08_01795.
  Succinate semialdehyde => Succinate. Succinate semialdehyde + NADP+ + H2O <=> Succinate + NADPH + H+ (R00714, EC 1.2.1.16, 1.2.1.79). Catalysed by succinate-semialdehyde dehydrogenase / glutarate-semialdehyde dehydrogenase: ISP08_01650, ISP08_01795.
  Nicotinate D-ribonucleotide <=> Nicotinate. Nicotinate D-ribonucleotide + Diphosphate + ADP + Orthophosphate <=> Nicotinate + 5-Phospho-alpha-D-ribose 1-diphosphate + ATP + H2O + H+ (R01724, EC 6.3.4.21). Catalysed by nicotinate phosphoribosyltransferase: ISP08_04590.
  Nicotinate D-ribonucleotide => Nicotinate D-ribonucleoside. Nicotinate D-ribonucleotide + H2O <=> Nicotinate D-ribonucleoside + Orthophosphate (R03346, EC 3.1.3.5). Catalysed by 5'-nucleotidase / UDP-sugar diphosphatase: ISP08_01475.
  Nicotinate D-ribonucleoside <=> Nicotinate. Nicotinate D-ribonucleoside + Orthophosphate <=> Nicotinate + alpha-D-Ribose 1-phosphate + H+ (R02295, EC 2.4.2.1). Catalysed by purine-nucleoside phosphorylase: deoD (ISP08_03935).
  Nicotinamide D-ribonucleotide <=> NAD+. ATP + Nicotinamide D-ribonucleotide <=> Diphosphate + NAD+ (R00137, EC 2.7.7.18). Catalysed by nicotinate-nucleotide adenylyltransferase: ISP08_06265.
  NAD+ => NADP+. ATP + NAD+ <=> ADP + NADP+ (R00104, EC 2.7.1.23). Catalysed by NAD+ kinase: ISP08_08945.
  NAD+ => Nicotinamide. NAD+ + Histone N6-acetyl-L-lysine + H2O <=> Nicotinamide + Histone-L-lysine + O-Acetyl-ADP-ribose + H+ (R10633, EC 2.3.1.286). Catalysed by NAD-dependent protein deacetylase/lipoamidase: ISP08_00855.
  NAD+ => Nicotinamide. NAD+ + Protein N6-acetyl-L-lysine + H2O <=> Nicotinamide + Protein lysine + O-Acetyl-ADP-ribose + H+ (R10634, EC 2.3.1.286). Catalysed by NAD-dependent protein deacetylase/lipoamidase: ISP08_00855.
  Nicotinamide D-ribonucleotide => Nicotinamide-beta-riboside. Nicotinamide D-ribonucleotide + H2O <=> Nicotinamide-beta-riboside + Orthophosphate (R02323, EC 3.1.3.5). Catalysed by 5'-nucleotidase / UDP-sugar diphosphatase: ISP08_01475.
  Nicotinamide-beta-riboside <=> Nicotinamide. Nicotinamide-beta-riboside + Orthophosphate <=> Nicotinamide + alpha-D-Ribose 1-phosphate (R02294, EC 2.4.2.1). Catalysed by purine-nucleoside phosphorylase: deoD.

## Compounds on the reference map, across all species
NAD+; NADP+; Pyruvate; Succinate; L-Aspartate; Glycerone phosphate; Fumarate; Nicotinamide; Propanoate; Succinate semialdehyde; Nicotinate; 4-Aminobutanoate; Nicotinamide D-ribonucleotide; Nicotine; Deamino-NAD+; 2,3-Dimethylmaleate; 6-Hydroxynicotinate; (S)-6-Hydroxynicotine; 2,5-Dihydroxypyridine; Nicotinate D-ribonucleotide; 6-Hydroxypseudooxynicotine; Maleic acid; Maleamate; Methylitaconate; 1-Methylnicotinamide; 2-Methyleneglutarate; (R)-6-Hydroxynicotine; 2,6-Dihydroxypyridine; Nicotinamide-beta-riboside; 2,3,6-Trihydroxypyridine; (2R,3S)-2,3-Dimethylmalate; Quinolinate; 6-Oxo-1,4,5,6-tetrahydronicotinate; Nicotinurate; Iminoaspartate; Nicotinate D-ribonucleoside; N1-Methyl-2-pyridone-5-carboxamide; N1-Methyl-4-pyridone-5-carboxamide; 1-Methylpyrrolinium; 2,6-Dihydroxynicotinate; 2,6-Dihydroxypseudooxynicotine; 4-Methylaminobutyrate; 2,6-Dihydroxy-N-methylmyosmine; Blue pigment; 2-Formylglutarate; (R)-Nicotine; (S)-2-(Hydroxymethyl)glutarate; N-Formylmaleamic acid; 4-Oxo-1-(3-pyridyl)-1-butanone; 3-Succinoylpyridine; 6-Hydroxy-3-succinoylpyridine; Pseudooxynicotine; 3,3'-Bipyridine-2,2',5,5',6,6'-hexol; 5-(N-Methyl-4,5-dihydro-1H-pyrrol-2-yl)pyridin-2-ol; N-Methylmyosmine

This pathway is Nicotinate and nicotinamide metabolism - Staphylococcus lloydii.
KEGG pathway sllo00760
Class: Metabolism > Metabolism of cofactors and vitamins

## Related pathways
  Citrate cycle (TCA cycle); Alanine, aspartate and glutamate metabolism; Tryptophan metabolism; Pyruvate metabolism; C5-Branched dibasic acid metabolism
